S-adenosyl-L-methionine biosynthesis in Pandoraea anhela

Class: Amino-acid biosynthesis. Proteins placed by automatic annotation (unreviewed entries).

Sub-pathway: S-adenosyl-L-methionine from L-methionine
Step 1 of 1: methionine adenosyltransferase (EC 2.5.1.6). Genes: metK (PAN31108_00882, A0A5E4SN12)
  L-methionine + ATP + H2O = S-adenosyl-L-methionine + phosphate + diphosphate [RHEA:21080]
